Nucleotide Salvage Pathway in Bizionia echini DSM 23925
Subsystem of EMBL GEMs Bizionia echini DSM 23925, a genome-scale metabolic model of Bizionia echini DSM 23925. It holds 91 reactions and 41 genes.
The model file names no subsystems; reactions are grouped by the subsystem or pathway that their identifiers have in BiGG, VMH, KEGG or MetaCyc, so a group may be only a fragment of its pathway.

1. Adenylate kinase, EC 2.7.4.3
   AMP + ATP <=> 2 ADP  (cytosol)
   Genes: WP_092209318.1

2. Adentylate kinase (GTP), EC 2.7.4.4
   AMP + GTP <=> ADP + GDP  (cytosol)
   Genes: WP_092206067.1 or WP_092209318.1

3. Ap4A synthetase, EC 2.7.7
   2 ATP + H+ => P1,P4-Bis(5'-adenosyl) tetraphosphate + Diphosphate  (cytosol)
   Genes: WP_092209972.1

4. Ap4A hydrolase, EC 3.6.1.41
   P1,P4-Bis(5'-adenosyl) tetraphosphate + H2O => 2 ADP + 2 H+  (cytosol)

5. ATP amine hydrolysis (spontaneous), EC 3.5.4.18
   ATP + H+ + H2O => ITP + Ammonium  (cytosol)
   Genes: none (spontaneous)

6. Adentylate kinase (ITP)
   AMP + ITP <=> ADP + IDP  (cytosol)
   Genes: WP_092209318.1

7. Nucleoside-triphosphatase (ITP), EC 3.6.1.5
   H2O + ITP => H+ + IDP + Phosphate  (cytosol)
   Genes: WP_092206651.1

8. Nucleoside triphosphate pyrophosphorylase (itp), EC 3.6.1.8
   H2O + ITP => H+ + IMP + Diphosphate  (cytosol)
   Genes: WP_092208773.1

9. 5'-nucleotidase (IMP), EC 3.1.3.5
   H2O + IMP => Inosine + Phosphate  (cytosol)
   Genes: WP_092208261.1

10. Purine-nucleoside phosphorylase (Inosine), EC 2.4.2.15
   Inosine + Phosphate <=> Hypoxanthine + Alpha-D-Ribose 1-phosphate  (cytosol)
   Genes: WP_092205700.1 or WP_092208318.1

11. Purine-nucleoside phosphorylase (Deoxyinosine), EC 2.4.2.4
   Deoxyinosine + Phosphate <=> 2-Deoxy-D-ribose 1-phosphate + Hypoxanthine  (cytosol)
   Genes: WP_092205700.1 or WP_092208318.1

12. Deoxyuridine phosphorylase, EC 2.4.2.4
   Deoxyuridine + Phosphate <=> 2-Deoxy-D-ribose 1-phosphate + Uracil  (cytosol)
   Genes: WP_092205700.1 or WP_092206735.1

13. Purine-nucleoside phosphorylase (Deoxyadenosine), EC 2.4.2.1
   Deoxyadenosine + Phosphate <=> 2-Deoxy-D-ribose 1-phosphate + Adenine  (cytosol)
   Genes: WP_092205700.1 or WP_092208318.1

14. Purine-nucleoside phosphorylase (Deoxyguanosine), EC 2.4.2.4
   Deoxyguanosine + Phosphate <=> 2-Deoxy-D-ribose 1-phosphate + Guanine  (cytosol)
   Genes: WP_092205700.1 or WP_092208318.1

15. Thymidine phosphorylase, EC 2.4.2.4
   Phosphate + Thymidine <=> 2-Deoxy-D-ribose 1-phosphate + Thymine  (cytosol)
   Genes: WP_092206735.1

16. Guanine deaminase, EC 3.5.4.3
   Guanine + H+ + H2O => Ammonium + Xanthine  (cytosol)
   Genes: WP_092207177.1

17. Purine-nucleoside phosphorylase (Xanthosine), EC 2.4.2.1
   Phosphate + Xanthosine <=> Alpha-D-Ribose 1-phosphate + Xanthine  (cytosol)
   Genes: WP_092205700.1 or WP_092208318.1

18. Purine-nucleoside phosphorylase (Adenosine), EC 2.4.2.1
   Adenosine + Phosphate <=> Adenine + Alpha-D-Ribose 1-phosphate  (cytosol)
   Genes: WP_092205700.1 or WP_092208318.1

19. Adenine deaminase, EC 3.5.4.2
   Adenine + H+ + H2O => Hypoxanthine + Ammonium  (cytosol)
   Genes: WP_092206937.1

20. Purine-nucleoside phosphorylase (Guanosine), EC 2.4.2.15
   Guanosine + Phosphate <=> Guanine + Alpha-D-Ribose 1-phosphate  (cytosol)
   Genes: WP_092205700.1 or WP_092208318.1

21. Xanthine dehydrogenase, EC 1.17.1.4
   H2O + NAD+ + Xanthine => H+ + NADH + Urate  (cytosol)

22. Xanthine phosphoribosyltransferase, EC 2.4.2.8
   5-Phospho-alpha-D-ribose 1-diphosphate + Xanthine => Diphosphate + Xanthosine 5'-phosphate  (cytosol)

23. 5'-nucleotidase (XMP), EC 3.1.3.5
   H2O + Xanthosine 5'-phosphate => Phosphate + Xanthosine  (cytosol)
   Genes: WP_092208259.1 or WP_092208261.1

24. Uracil phosphoribosyltransferase, EC 2.4.2.9
   5-Phospho-alpha-D-ribose 1-diphosphate + Uracil => Diphosphate + UMP  (cytosol)
   Genes: WP_092206151.1 or WP_092208630.1 or WP_092208726.1

25. 5'-nucleotidase (UMP), EC 3.1.3.5
   H2O + UMP => Phosphate + Uridine  (cytosol)
   Genes: WP_092208259.1 or WP_092208261.1 or WP_092209825.1

26. Uridine kinase  ATPUridine, EC 2.7.1.48
   ATP + Uridine => ADP + H+ + UMP  (cytosol)
   Genes: WP_092207834.1

27. UMP kinase, EC 2.7.4.4
   ATP + UMP <=> ADP + UDP  (cytosol)
   Genes: WP_092206513.1 or WP_092208626.1

28. Uridine kinase (GTP:Uridine), EC 2.7.1.48
   GTP + Uridine => GDP + H+ + UMP  (cytosol)
   Genes: WP_092207834.1

29. Cytosine deaminase, EC 3.5.4.1
   Cytosine + H+ + H2O => Ammonium + Uracil  (cytosol)
   Genes: WP_092206484.1

30. Cytidylate kinase (CMP), EC 2.7.4.25
   ATP + CMP <=> ADP + CDP  (cytosol)
   Genes: WP_092208626.1

31. Nucleoside-diphosphate kinase (ATP:CDP), EC 2.7.4.6
   ATP + CDP <=> ADP + CTP  (cytosol)
   Genes: WP_092207778.1

32. Nucleoside-triphosphatase (CTP), EC 3.6.1.5
   CTP + H2O => CDP + H+ + Phosphate  (cytosol)
   Genes: WP_092206651.1

33. Pyruvate kinase(4), EC 2.7.1.40
   CDP + H+ + Phosphoenolpyruvate => CTP + Pyruvate  (cytosol)
   Genes: WP_092206298.1

34. Nucleoside triphosphate pyrophosphorylase (ctp), EC 3.6.1.8
   CTP + H2O => CMP + H+ + Diphosphate  (cytosol)
   Genes: WP_092208773.1

35. Ribonucleoside triphosphate reductase  CTP, EC 1.17.4.2
   CTP + Reduced thioredoxin => DCTP + H2O + Oxidized thioredoxin  (cytosol)
   Genes: WP_092208740.1

36. Nucleoside-diphosphate kinase (ATP:dCDP), EC 2.7.4.6
   ATP + DCDP <=> ADP + DCTP  (cytosol)
   Genes: WP_092207778.1

37. Nucleoside triphosphate pyrophosphorylase (dctp), EC 3.6.1.65
   DCTP + H2O => DCMP + H+ + Diphosphate  (cytosol)
   Genes: WP_092208773.1

38. Cytidylate kinase (dCMP), EC 2.7.4.25
   ATP + DCMP <=> ADP + DCDP  (cytosol)
   Genes: WP_092208626.1

39. 5'-nucleotidase (dCMP), EC 3.1.3.89
   DCMP + H2O => Deoxycytidine + Phosphate  (cytosol)
   Genes: WP_092208259.1

40. Deoxycytidine deaminase, EC 3.5.4.5
   Deoxycytidine + H+ + H2O => Deoxyuridine + Ammonium  (cytosol)
   Genes: WP_092209096.1

41. Deoxyuridine kinase (ATP:Deoxyuridine), EC 2.7.1.21
   ATP + Deoxyuridine => ADP + DUMP + H+  (cytosol)
   Genes: WP_092206265.1

42. 5'-nucleotidase (dUMP), EC 3.1.3.89
   DUMP + H2O => Deoxyuridine + Phosphate  (cytosol)
   Genes: WP_092208259.1 or WP_092209825.1

43. Thymidylate synthase, EC 2.1.1.45
   DUMP + 5,10-Methylenetetrahydrofolate => 7,8-Dihydrofolate + DTMP  (cytosol)
   Genes: WP_092206621.1

44. DTMP kinase, EC 2.7.4.9
   ATP + DTMP <=> ADP + DTDP  (cytosol)

45. Nucleoside-diphosphate kinase (ATP:dTDP), EC 2.7.4.6
   ATP + DTDP <=> ADP + DTTP  (cytosol)
   Genes: WP_092207778.1

46. Nucleoside triphosphate pyrophosphorylase (dttp), EC 3.6.1.19
   DTTP + H2O => DTMP + H+ + Diphosphate  (cytosol)
   Genes: WP_092208773.1

47. 5'-nucleotidase (dTMP), EC 3.1.3.89
   DTMP + H2O => Phosphate + Thymidine  (cytosol)
   Genes: WP_092208259.1 or WP_092209825.1

48. Thymidine kinase (ATP:thymidine), EC 2.7.1.21
   ATP + Thymidine => ADP + DTMP + H+  (cytosol)
   Genes: WP_092206265.1

49. Uridylate kinase (dUMP), EC 2.7.4.9
   ATP + DUMP <=> ADP + DUDP  (cytosol)
   Genes: WP_092208626.1

50. Nucleoside-diphosphate kinase (ATP:dUDP), EC 2.7.4.6
   ATP + DUDP <=> ADP + DUTP  (cytosol)
   Genes: WP_092207778.1

51. DUTP diphosphatase, EC 3.6.1.23
   DUTP + H2O => DUMP + H+ + Diphosphate  (cytosol)
   Genes: WP_092206135.1

52. Ribonucleoside-diphosphate reductase (CDP), EC 1.17.4.1
   CDP + Reduced thioredoxin => DCDP + H2O + Oxidized thioredoxin  (cytosol)
   Genes: WP_092205868.1 or WP_092208956.1 or (WP_092206474.1 and WP_092206475.1) or (WP_092206474.1 and WP_092206475.1 and WP_092208740.1)

53. Diguanylate cyclase
   2 GTP => 2 Diphosphate + Cyclic diguanosine monophosphate  (cytosol)
   Genes: WP_092205887.1 or WP_092206228.1 or WP_092208884.1 or WP_092209450.1

54. GTP amine hydrolysis (spontaneous)
   GTP + H+ + H2O => Ammonium + XTP  (cytosol)
   Genes: none (spontaneous)

55. Nucleoside triphosphate pyrophosphorylase (xtp), EC 3.6.1.66
   H2O + XTP => H+ + Diphosphate + Xanthosine 5'-phosphate  (cytosol)
   Genes: WP_092210065.1

56. Linear diguanylate phosphodiesterase
   H2O + 5-Phosphoguanylyl(3->5)guanosine => 2 GMP + H+  (cytosol)

57. Guanylate kinase (GMP:ATP), EC 2.7.4.8
   ATP + GMP <=> ADP + GDP  (cytosol)
   Genes: WP_092206067.1

58. 5'-nucleotidase (GMP), EC 3.1.3.5
   GMP + H2O => Guanosine + Phosphate  (cytosol)
   Genes: WP_092208259.1 or WP_092208261.1

59. Nucleoside-diphosphate kinase (ATP:GDP), EC 2.7.4.6
   ATP + GDP <=> ADP + GTP  (cytosol)
   Genes: WP_092207778.1

60. Nucleoside-diphosphate kinase (ATP:UDP), EC 2.7.4.6
   ATP + UDP <=> ADP + UTP  (cytosol)
   Genes: WP_092207778.1

61. Nucleoside triphosphate pyrophosphorylase (utp), EC 3.6.1.8
   H2O + UTP => H+ + Diphosphate + UMP  (cytosol)
   Genes: WP_092208773.1

62. Ribonucleoside triphosphate reductase  UTP, EC 1.17.4.2
   Reduced thioredoxin + UTP => DUTP + H2O + Oxidized thioredoxin  (cytosol)
   Genes: WP_092208740.1

63. Nicotinate-nucleotide adenylyltransferase, EC 2.7.7.18
   ATP + H+ + Nicotinate D-ribonucleotide <=> Deamino-NAD+ + Diphosphate  (cytosol)
   Genes: WP_092206068.1

64. 5'-nucleotidase (CMP), EC 3.1.3.91
   CMP + H2O => Cytidine + Phosphate  (cytosol)
   Genes: WP_092208259.1 or WP_092208261.1

65. Cytidine deaminase, EC 3.5.4.5
   Cytidine + H+ + H2O => Ammonium + Uridine  (cytosol)
   Genes: WP_092209096.1

66. ATP:cytidine 5'-phosphotransferase, EC 2.7.1.48
   ATP + Cytidine => ADP + CMP + H+  (cytosol)
   Genes: WP_092207834.1

67. Cytidine kinase (GTP), EC 2.7.1.48
   Cytidine + GTP => CMP + GDP + H+  (cytosol)
   Genes: WP_092207834.1

68. 5'-nucleotidase (AMP), EC 3.1.3.5
   AMP + H2O => Adenosine + Phosphate  (cytosol)
   Genes: WP_092208259.1 or WP_092208261.1

69. Adenosine kinase, EC 2.7.1.74
   Adenosine + ATP => ADP + AMP + H+  (cytosol)
   Genes: WP_092206291.1 or WP_092206631.1 or WP_092209318.1

70. Nucleoside-triphosphatase (GTP), EC 3.6.5.6
   GTP + H2O => GDP + H+ + Phosphate  (cytosol)
   Genes: WP_092206651.1

71. Nucleoside triphosphate pyrophosphorylase (gtp), EC 3.6.1.8
   GTP + H2O => GMP + H+ + Diphosphate  (cytosol)
   Genes: WP_092208773.1

72. Nucleoside triphosphate pyrophosphorylase (atp), EC 3.6.1.8
   ATP + H2O => AMP + H+ + Diphosphate  (cytosol)
   Genes: WP_092208773.1

73. Pyruvate kinase(2), EC 2.7.1.40
   H+ + Phosphoenolpyruvate + UDP => Pyruvate + UTP  (cytosol)
   Genes: WP_092206298.1

74. Pyruvate kinase(3), EC 2.7.1.40
   GDP + H+ + Phosphoenolpyruvate => GTP + Pyruvate  (cytosol)
   Genes: WP_092206298.1

75. Ribonucleoside-diphosphate reductase (ADP), EC 1.17.4.1
   ADP + Reduced thioredoxin => DADP + H2O + Oxidized thioredoxin  (cytosol)
   Genes: WP_092205868.1 or WP_092208956.1 or (WP_092206474.1 and WP_092206475.1) or (WP_092206474.1 and WP_092206475.1 and WP_092208740.1)

76. Deoxyadenylate kinase, EC 2.7.4.3
   ATP + DAMP <=> ADP + DADP  (cytosol)
   Genes: WP_092208811.1 or WP_092209318.1

77. Nucleoside-diphosphate kinase (ATP:dADP), EC 2.7.4.6
   ATP + DADP <=> ADP + DATP  (cytosol)
   Genes: WP_092207778.1

78. DATP amine hydrolysis (spontaneous)
   DATP + H+ + H2O => DITP + Ammonium  (cytosol)
   Genes: none (spontaneous)

79. Nucleoside triphosphate pyrophosphorylase (ditp), EC 3.6.1.66
   DITP + H2O => DIMP + H+ + Diphosphate  (cytosol)
   Genes: WP_092208773.1 or WP_092210065.1

80. 5'-nucleotidase (dIMP)
   DIMP + H2O => Deoxyinosine + Phosphate  (cytosol)

81. Nucleoside triphosphate pyrophosphorylase (datp), EC 3.6.1.19
   DATP + H2O => DAMP + H+ + Diphosphate  (cytosol)
   Genes: WP_092208773.1

82. 5'-nucleotidase (dAMP), EC 3.1.3.89
   DAMP + H2O => Deoxyadenosine + Phosphate  (cytosol)
   Genes: WP_092208259.1

83. Ribonucleoside-diphosphate reductase (GDP), EC 1.17.4.1
   GDP + Reduced thioredoxin => DGDP + H2O + Oxidized thioredoxin  (cytosol)
   Genes: WP_092205868.1 or WP_092208956.1 or (WP_092206474.1 and WP_092206475.1) or (WP_092206474.1 and WP_092206475.1 and WP_092208740.1)

84. Deoxyguanylate kinase (dGMP:ATP), EC 2.7.4.8
   ATP + DGMP <=> ADP + DGDP  (cytosol)
   Genes: WP_092206067.1

85. Nucleoside-diphosphate kinase (ATP:dGDP), EC 2.7.4.6
   ATP + DGDP <=> ADP + DGTP  (cytosol)
   Genes: WP_092207778.1

86. Nucleoside triphosphate pyrophosphorylase (dgtp), EC 3.6.1.19
   DGTP + H2O => DGMP + H+ + Diphosphate  (cytosol)
   Genes: WP_092208773.1

87. 5'-nucleotidase (dGMP), EC 3.1.3.89
   DGMP + H2O => Deoxyguanosine + Phosphate  (cytosol)
   Genes: WP_092208259.1

88. Nucleoside triphosphate tripolyhydrolase, EC 3.1.5.1
   DGTP + H2O => Deoxyguanosine + Inorganic triphosphate  (cytosol)
   Genes: WP_092206481.1

89. Ribonucleoside-diphosphate reductase (UDP), EC 1.17.4.1
   Reduced thioredoxin + UDP => DUDP + H2O + Oxidized thioredoxin  (cytosol)
   Genes: WP_092205868.1 or WP_092208956.1 or (WP_092206474.1 and WP_092206475.1) or (WP_092206474.1 and WP_092206475.1 and WP_092208740.1)

90. Ribonucleoside triphosphate reductase  ATP, EC 1.17.4.2
   ATP + Reduced thioredoxin => DATP + H2O + Oxidized thioredoxin  (cytosol)
   Genes: WP_092208740.1

91. Ribonucleoside triphosphate reductase  GTP, EC 1.17.4.2
   GTP + Reduced thioredoxin => DGTP + H2O + Oxidized thioredoxin  (cytosol)
   Genes: WP_092208740.1